Organism: Ectopseudomonas oleovorans. Proteins placed by automatic annotation (unreviewed entries).

Sub-pathway: (S)-dihydroorotate from bicarbonate
Step 1 of 3: carbamoyl-phosphate synthase (glutamine-hydrolyzing) (EC 6.3.5.5); glutaminase (EC 3.5.1.2). Genes: carA (DBO86_25045, A0A2T5PDY9)
  hydrogencarbonate + L-glutamine + 2 ATP + H2O = carbamoyl phosphate + L-glutamate + 2 ADP + phosphate + 2 H(+) [RHEA:18633]
  L-glutamine + H2O = L-glutamate + NH4(+) [RHEA:15889]
Step 1 of 3: carbamoyl-phosphate synthase (glutamine-hydrolyzing) (EC 6.3.5.5); carbamoyl-phosphate synthase (ammonia) (EC 6.3.4.16). Genes: carB (DBO86_25050, A0A2T5PDX9)
  hydrogencarbonate + L-glutamine + 2 ATP + H2O = carbamoyl phosphate + L-glutamate + 2 ADP + phosphate + 2 H(+) [RHEA:18633]
  hydrogencarbonate + NH4(+) + 2 ATP = carbamoyl phosphate + 2 ADP + phosphate + 2 H(+) [RHEA:18029]
Step 2 of 3: aspartate carbamoyltransferase (EC 2.1.3.2). Genes: pyrB (DBO86_13925, A0A061CM82)
  carbamoyl phosphate + L-aspartate = N-carbamoyl-L-aspartate + phosphate + H(+) [RHEA:20013]
Step 3 of 3: dihydroorotase (EC 3.5.2.3). Genes: pyrC (DBO86_06325, A0A2T5PQ50)
  (S)-dihydroorotate + H2O = N-carbamoyl-L-aspartate + H(+) [RHEA:24296]

Sub-pathway: orotate from (S)-dihydroorotate (quinone route)
Step 1 of 1: dihydroorotate dehydrogenase (quinone) (EC 1.3.5.2). Genes: pyrD (DBO86_07545, A0A2W5HVT7)
  (S)-dihydroorotate + a quinone = orotate + a quinol [RHEA:30187]

Sub-pathway: UMP from orotate
Step 1 of 2: orotate phosphoribosyltransferase (EC 2.4.2.10). Genes: pyrE (DBO86_21255, A0A0F3GCC0)
  orotidine 5'-phosphate + diphosphate = orotate + 5-phospho-alpha-D-ribose 1-diphosphate [RHEA:10380]
Step 2 of 2: orotidine-5'-phosphate decarboxylase (EC 4.1.1.23). Genes: pyrF (DBO86_03750, A0A2T5PRI1)
  orotidine 5'-phosphate + H(+) = UMP + CO2 [RHEA:11596]

Pathway: UMP biosynthesis via de novo pathway (pyrimidine metabolism) in Ectopseudomonas oleovorans.
